A KEGG organism pathway
Organism: Halococcus dombrowskii (Prokaryotes > Archaea > Methanobacteriota > Halococcus)
The steps and any description are KEGG's general ones. This genome's genes are matched to them by orthology.

[Reaction sequence 1 (genes listed for only part of it)]
1. Glycine + NAD+ => ADP-5-ethyl-4-methylthiazole-2-carboxylate. NAD+ + Glycine + Hydrogen sulfide <=> Nicotinamide + ADP-5-ethyl-4-methylthiazole-2-carboxylate + 3 H2O (R12026, EC 2.4.2.59). Catalysed by sulfide-dependent adenosine diphosphate thiazole synthase: MUK72_07875.
2. ADP-5-ethyl-4-methylthiazole-2-carboxylate => 2-(2-Carboxy-4-methylthiazol-5-yl)ethyl phosphate. Reaction R10711. No gene is listed for this step.
3. New starting compound: Aminoimidazole ribotide => 4-Amino-2-methyl-5-(phosphooxymethyl)pyrimidine. Aminoimidazole ribotide + S-Adenosyl-L-methionine <=> 4-Amino-2-methyl-5-(phosphooxymethyl)pyrimidine + 5'-Deoxyadenosine + L-Methionine + Formate + CO (R03472, EC 4.1.99.17). Catalysed by phosphomethylpyrimidine synthase: thiC (MUK72_09845).
4. 4-Amino-2-methyl-5-(phosphooxymethyl)pyrimidine => 4-Amino-5-hydroxymethyl-2-methylpyrimidine diphosphate. ATP + 4-Amino-2-methyl-5-(phosphooxymethyl)pyrimidine <=> ADP + 4-Amino-5-hydroxymethyl-2-methylpyrimidine diphosphate (R04509, EC 2.7.4.7). Catalysed by hydroxymethylpyrimidine kinase / phosphomethylpyrimidine kinase / thiamine-phosphate diphosphorylase: thiD (MUK72_07985).
5. 4-Amino-5-hydroxymethyl-2-methylpyrimidine diphosphate + 2-(2-Carboxy-4-methylthiazol-5-yl)ethyl phosphate => Thiamin monophosphate. 4-Amino-5-hydroxymethyl-2-methylpyrimidine diphosphate + 2-(2-Carboxy-4-methylthiazol-5-yl)ethyl phosphate <=> Thiamin monophosphate + Diphosphate + CO2 (R10712, EC 2.5.1.3). Catalysed by thiamine-phosphate pyrophosphorylase: thiE (MUK72_07885); hydroxymethylpyrimidine kinase / phosphomethylpyrimidine kinase / thiamine-phosphate diphosphorylase: thiD.
6. Thiamin monophosphate => Thiamin diphosphate. ATP + Thiamin monophosphate <=> ADP + Thiamin diphosphate (R00617, EC 2.7.4.16). Catalysed by thiamine-monophosphate kinase: thiL (MUK72_03760).

[Reaction sequence 2]
1. 5-(2-Hydroxyethyl)-4-methylthiazole => 4-Methyl-5-(2-phosphooxyethyl)thiazole. ATP + 5-(2-Hydroxyethyl)-4-methylthiazole <=> ADP + 4-Methyl-5-(2-phosphooxyethyl)thiazole (R04448, EC 2.7.1.50). Catalysed by hydroxyethylthiazole kinase: thiM (MUK72_07880).
2. New starting compound: 4-Amino-5-hydroxymethyl-2-methylpyrimidine => 4-Amino-2-methyl-5-(phosphooxymethyl)pyrimidine. ATP + 4-Amino-5-hydroxymethyl-2-methylpyrimidine <=> ADP + 4-Amino-2-methyl-5-(phosphooxymethyl)pyrimidine (R03471, EC 2.7.1.49). Catalysed by hydroxymethylpyrimidine kinase / phosphomethylpyrimidine kinase / thiamine-phosphate diphosphorylase: thiD.
3. 4-Amino-2-methyl-5-(phosphooxymethyl)pyrimidine => 4-Amino-5-hydroxymethyl-2-methylpyrimidine diphosphate. Reaction R04509 (thiD), as in step 4 of reaction sequence 1.
4. 4-Amino-5-hydroxymethyl-2-methylpyrimidine diphosphate + 4-Methyl-5-(2-phosphooxyethyl)thiazole => Thiamin monophosphate. 4-Amino-5-hydroxymethyl-2-methylpyrimidine diphosphate + 4-Methyl-5-(2-phosphooxyethyl)thiazole <=> Diphosphate + Thiamin monophosphate (R03223, EC 2.5.1.3). Catalysed by thiamine-phosphate pyrophosphorylase: thiE; hydroxymethylpyrimidine kinase / phosphomethylpyrimidine kinase / thiamine-phosphate diphosphorylase: thiD.

[Further reactions]
  Thiamin monophosphate => Thiamine. Thiamin monophosphate + H2O <=> Thiamine + Orthophosphate (R02135, EC 3.1.3.1). Catalysed by alkaline phosphatase: MUK72_09830.
  Thiamin diphosphate => Thiamin triphosphate. Thiamin diphosphate + ADP <=> Thiamin triphosphate + AMP (R11319, EC 2.7.4.3). Catalysed by adenylate kinase: MUK72_08295.
  Thiamine => 4-Amino-5-hydroxymethyl-2-methylpyrimidine + 5-(2-Hydroxyethyl)-4-methylthiazole. Thiamine + H2O <=> 4-Amino-5-hydroxymethyl-2-methylpyrimidine + 5-(2-Hydroxyethyl)-4-methylthiazole + H+ (R02133, EC 3.5.99.2). Catalysed by thiaminase (transcriptional activator TenA): tenA (MUK72_08000), MUK72_16260.
  4-Amino-5-aminomethyl-2-methylpyrimidine => 4-Amino-5-hydroxymethyl-2-methylpyrimidine. 4-Amino-5-aminomethyl-2-methylpyrimidine + H2O <=> 4-Amino-5-hydroxymethyl-2-methylpyrimidine + Ammonia (R09993, EC 3.5.99.2). Catalysed by thiaminase (transcriptional activator TenA): tenA, MUK72_16260.

The pathway described above: Thiamine metabolism - Halococcus dombrowskii
KEGG pathway hdo00730
Class: Metabolism > Metabolism of cofactors and vitamins

[Modules complete in this genome]
  Thiamine biosynthesis, archaea, AIR (+ NAD+) => TMP/TPP (M00896)
  Thiamine salvage pathway, HMP/HET => TMP (M00899)
